# Protein homeostasis > ubiquitin-proteasome system > membrane-associated protein degradation > ER-associated protein degradation (ERAD) > HRD1 E3 ubiquitin ligase complex > E2 ubiquitin-conjugating component Ubc7/13/14

Organism: Carpinus fangiana
Source: MapMan bin assignment (PLAZA 5.0)

Genes assigned to this bin (2):
- Cfa001497
- Cfa023725

Identifier: 19.2.4.2.1.2
Parent bin: Protein homeostasis > ubiquitin-proteasome system > membrane-associated protein degradation > ER-associated protein degradation (ERAD) > HRD1 E3 ubiquitin ligase complex
